UDP-alpha-D-glucuronate biosynthesis in Catellatospora chokoriensis

Class: Nucleotide-sugar biosynthesis. Proteins placed by automatic annotation (unreviewed entries).

Sub-pathway: UDP-alpha-D-glucuronate from UDP-alpha-D-glucose
Step 1 of 1: UDP-glucose 6-dehydrogenase (EC 1.1.1.22). Genes: Cch02nite_20360 (A0A8J3JPC5), algD (Cch02nite_06400, A0A8J3JUD6)
  UDP-alpha-D-glucose + 2 NAD(+) + H2O = UDP-alpha-D-glucuronate + 2 NADH + 3 H(+) [RHEA:23596]
